Organism: Amborella trichopoda
Source: MapMan bin assignment (PLAZA 5.0)

Genes assigned to this bin (1):
- ATR0582G076

MapMan bin: Cell wall organisation > cutin and suberin > biosynthesis regulation > regulatory protein (CFL)
Identifier: 21.9.3.2
Parent bin: Cell wall organisation > cutin and suberin > biosynthesis regulation
